Complex: Predicted complex SLC25A43-TFAP4
Organism: Homo sapiens
Complex Portal accession: CPX-15624

Components:
1. TFAP4 (Transcription factor AP-4, UniProt Q01664)
2. SLC25A43 (Solute carrier family 25 member 43, UniProt Q8WUT9)

hu.MAP: huMAP3_00181.1
Evidence: machine learning method evidence used in automatic assertion (ECO:0008004)